Dioxin degradation - Ectopseudomonas khazarica
KEGG pathway pkh00621
Organism: Ectopseudomonas khazarica (Prokaryotes > Bacteria > other Gammaproteobacteria > Ectopseudomonas)
Projected from a reference pathway through KEGG orthologs, so not all of it need apply to this organism.
Only part of this genome's gene assignments is listed here.
Class: Metabolism > Xenobiotics biodegradation and metabolism

Reactions
* 2-Hydroxymuconate <=> gamma-Oxalocrotonate (R03966, EC 5.3.2.6). Catalysed by 4-oxalocrotonate tautomerase: JLK41_08520.
